BOP1
Organism: Homo sapiens

Predicted complexes listed under this subunit:
- PRKRA, BOP1 [hu.MAP3]
- BOP1, WDR89, SIGLEC7 [hu.MAP3]
- BOP1, PELP1, WDR18, SENP3 [CFinder, Compleat]
- DDX10, BOP1, BMS1, KNOP1, ZNF106, UTP3, DDX56, UTP18 [hu.MAP2]